MapMan bin: Protein homeostasis > proteolysis > threonine-type peptidase activities > T3-class gamma-glutamyl transpeptidase (GGT)
Species: Magnolia biondii
Database: MapMan bin assignment (PLAZA 5.0)
Identifier: 19.4.4.1
Parent bin: Protein homeostasis > proteolysis > threonine-type peptidase activities

Genes assigned to this bin (1):
- MBI05_g36576_MAGBIO
